Lysine metabolism in Turneriella parva DSM 21527
Subsystem of EMBL GEMs Turneriella parva DSM 21527, a genome-scale metabolic model of Turneriella parva DSM 21527. It holds 16 reactions and 5 genes.
The model file names no subsystems; reactions are grouped by the subsystem or pathway that their identifiers have in BiGG, VMH, KEGG or MetaCyc, so a group may be only a fragment of its pathway.

1. Lysine oxygenase, EC 1.13.12.2
   L-Lysine + O2 -> CO2 + H+ + H2O + 5-Aminopentanamide  (cytosol)

2. APENTAMAH, EC 3.5.1.30
   H2O + 5-Aminopentanamide -> 5-Aminopentanoate + Ammonia  (cytosol)

3. 5-aminopentanoate:2-oxoglutarate aminotransferase, EC 2.6.1.48
   2-Oxoglutarate + 5-Aminopentanoate <-> L-Glutamate + 5-Oxopentanoate  (cytosol)

4. 2 aminoadipate transaminase, EC 2.6.1.39
   L-Glutamate + 2 Oxoadipate <-> 2-Oxoglutarate + L 2 Aminoadipate  (cytosol)

5. Glutarate-semialdehyde:NAD+ oxidoreductase, EC 1.2.1.20
   H2O + Nicotinamide adenine dinucleotide + 5-Oxopentanoate -> 2 H+ + Nicotinamide adenine dinucleotide - reduced + Glutarate  (cytosol)
   Genes: WP_014802214.1 or WP_014804852.1

6. Glutaryl-CoA synthetase, EC 6.2.1.6
   ATP + Coenzyme A + Glutarate -> ADP + Phosphate + Glutaryl-CoA  (cytosol)
   Genes: WP_014802564.1

7. Glutaryl-CoA dehydrogenase (citosol), EC 1.3.99.7
   Flavin adenine dinucleotide oxidized + H+ + Glutaryl-CoA -> Crotonoyl-CoA + CO2 + Flavin adenine dinucleotide reduced  (cytosol)

8. Lysine racemase, EC 5.1.1.9
   L-Lysine <-> D-Lysine  (cytosol)

9. D Lysinepyruvate aminotransferase
   Pyruvate + D-Lysine <-> D-Alanine + 6-Amino-2-oxohexanoate  (cytosol)

10. PPD2CSPp spontaneous cyclization reaction
   6-Amino-2-oxohexanoate <-> H2O + Delta1-Piperideine-2-carboxylate  (cytosol)

11. L PipecolateNADP 2 oxidoreductase, EC 1.5.1.21
   H+ + Nicotinamide adenine dinucleotide phosphate - reduced + Delta1-Piperideine-2-carboxylate -> Nicotinamide adenine dinucleotide phosphate + L-Pipecolate  (cytosol)

12. L Pipecolateoxygen 1 6 oxidoreductase, EC 1.5.3.7
   O2 + L-Pipecolate -> H+ + Hydrogen peroxide + 2,3,4,5-Tetrahydropyridine-2-carboxylate  (cytosol)

13. AAPSAS, EC 1.2.1.31, 1.4.1.18
   H+ + H2O + 2,3,4,5-Tetrahydropyridine-2-carboxylate <-> L 2 Aminoadipate 6 semialdehyde  (cytosol)

14. L-aminoadipate-semialdehyde dehydrogenase (NADH), EC 1.2.1.31
   H2O + Nicotinamide adenine dinucleotide + L 2 Aminoadipate 6 semialdehyde -> 2 H+ + Nicotinamide adenine dinucleotide - reduced + L 2 Aminoadipate  (cytosol)

15. 2 Oxoadipatelipoamde 2 oxidoreductase decarboxylating and acceptor succinylating, EC 1.2.4.2
   H+ + 2 Oxoadipate + Lipoamide -> CO2 + S-Glutaryldihydrolipoamide  (cytosol)
   Genes: WP_014804328.1

16. Glutaryl CoAdihydrolipoamide S succinyltransferase, EC 2.3.1.61
   Coenzyme A + S-Glutaryldihydrolipoamide -> Dihydrolipoamide + Glutaryl-CoA  (cytosol)
   Genes: WP_014805061.1